MapMan bin: Carbohydrate metabolism > sucrose metabolism > degradation
Species: Vanilla planifolia
Database: MapMan bin assignment (PLAZA 5.0)
Identifier: 3.1.4
Parent bin: Carbohydrate metabolism > sucrose metabolism
Child terms with annotated genes: Carbohydrate metabolism > sucrose metabolism > degradation > invertase activities (12); Carbohydrate metabolism > sucrose metabolism > degradation > sucrose synthase (8); Carbohydrate metabolism > sucrose metabolism > degradation > hexokinase (7); Carbohydrate metabolism > sucrose metabolism > degradation > fructose kinase (3)

Carbohydrate metabolism > sucrose metabolism > degradation > invertase activities (12):
HPP92_001223, HPP92_003267, HPP92_005322, HPP92_006845, HPP92_007821, HPP92_009041, HPP92_009878, HPP92_009889, HPP92_009895, HPP92_010599, HPP92_011938, HPP92_011957

Carbohydrate metabolism > sucrose metabolism > degradation > sucrose synthase (8):
- HPP92_006916
- HPP92_011071
- HPP92_011364
- HPP92_011365
- HPP92_012829
- HPP92_016614
- HPP92_016615
- HPP92_025200

Carbohydrate metabolism > sucrose metabolism > degradation > hexokinase (7):
- HPP92_005184
- HPP92_006368
- HPP92_006369
- HPP92_006709
- HPP92_006710
- HPP92_011488
- HPP92_025002

Carbohydrate metabolism > sucrose metabolism > degradation > fructose kinase (3):
- HPP92_007335
- HPP92_002742
- HPP92_026954
